MapMan bin: Protein biosynthesis > ribosome biogenesis > rRNA biosynthesis > rRNA transcription > rDNA transcriptional regulator (MAS2)
Species: Setaria viridis
Database: MapMan bin assignment (PLAZA 5.0)
Identifier: 17.1.1.1.3
Parent bin: Protein biosynthesis > ribosome biogenesis > rRNA biosynthesis > rRNA transcription

Genes assigned to this bin (2):
- LOC117845178 (uncharacterized LOC117845178)
- Sevir.6G186500
